A KEGG organism pathway
Organism: Acanthopagrus latus (yellowfin seabream) (Eukaryotes > Animals > Fishes > other Teleostei)
Genes are placed on KEGG's reference pathway by orthology. The organism may not use every step.

Interactions and regulation (reference wiring, genes placed by orthology):
sec13/sec31b/sec31a binds sec23a group (sec23a, sec23b, sec24b, sec24c, sec24d, sec24a, si:dkey-13n15.2) and sar1aa/sar1b/sar1ab.
preb activates sar1aa/sar1b/sar1ab.
ero1a/ero1b activates p4hb group (p4hb, pdia4, pdia6, txndc5).
bcap31 binds the complex of ssr1 group (ssr1, ssr2, ssr4, 119021233 [SSR1]) + sec61a1a group (sec61a1a, sec61b, sec61g, 119021596 [SEC61A]).
119024120 [SVIP] inhibits ubxn1 group (ubxn1, ubxn4, ubxn2a, ubxn6, nsfl1c) and nploc4.
119024120 [SVIP] binds vcp/zgc:136908.
ubxn1 group binds vcp/zgc:136908.
nploc4 binds vcp/zgc:136908 and ufd1l.
eif2ak3 activates eif2s1b by phosphorylation.
eif2ak3 activates nfe2/nfe2l2a.
eif2s1b activates atf4a/atf4b.
atf4a/atf4b activates ddit3.
ddit3 inhibits bcl2b.
nfe2/nfe2l2a activates ddit3.
wfs1b/wfs1a inhibits atf6/atf6b.
atf6/atf6b activates ddit3.
ern2/119014305 [ERN1] activates traf2a/traf2b/119030239 [TRAF2] and xbp1.
traf2a/traf2b/119030239 [TRAF2] activates map3k5/si:ch211-1i11.3.
map3k5/si:ch211-1i11.3 activates map2k7.
map2k7 activates mapk9 group (mapk9, mapk8b, mapk10, mapk8a).
xbp1 activates ddit3.
bcl2b inhibits 119013666 [BAX]/119014265 [BAX]/zgc:153993.
119013666 [BAX]/119014265 [BAX]/zgc:153993 activates capn1 group (capn1, capn2l, capn8, capn2b, 119004677 [CAPN1], 119004958 [CAPN1], 119004959 [CAPN1], 119004960 [CAPN1], 119019727 [CAPN1], 119031765 [CAPN1], 119034165 [CAPN1], 119033589 [CAPN2], 119034167 [CAPN2]).

Genes:
ost4 (119012271): dolichyl-diphosphooligosaccharide---protein glycosyltransferase subunit 4 [K00730]
mogs (119008954): mannosyl-oligosaccharide glucosidase [K01228; EC 3.2.1.106]
119005994: mannosyl-oligosaccharide 1,2-alpha-mannosidase IA isoform X1 [K01230; EC 3.2.1.113]
man1a1 (119012375): mannosyl-oligosaccharide 1,2-alpha-mannosidase IA isoform X1 [K01230; EC 3.2.1.113]
man1a2 (119025638): mannosyl-oligosaccharide 1,2-alpha-mannosidase IB [K01230; EC 3.2.1.113]
119004677: calpain-1 catalytic subunit-like [K01367; EC 3.4.22.52]
119004958: calpain-1 catalytic subunit-like [K01367; EC 3.4.22.52]
119004959: calpain-1 catalytic subunit-like [K01367; EC 3.4.22.52]
119004960: calpain-1 catalytic subunit-like [K01367; EC 3.4.22.52]
119019727: calpain-1 catalytic subunit-like [K01367; EC 3.4.22.52]
capn1 (119027102): calpain-1 catalytic subunit [K01367; EC 3.4.22.52]
119031765: calpain-1 catalytic subunit-like [K01367; EC 3.4.22.52]
119034165: calpain-1 catalytic subunit-like isoform X1 [K01367; EC 3.4.22.52]
ngly1 (119017216): peptide-N(4)-(N-acetyl-beta- glucosaminyl)asparagine amidase [K01456; EC 3.5.1.52]
119013666: apoptosis regulator BAX-like [K02159]
119014265: apoptosis regulator BAX-like [K02159]
zgc:153993 (119017934): apoptosis regulator BAX [K02159]
bcl2b (119011053): apoptosis regulator Bcl-2 [K02161]
skp1 (119031719): S-phase kinase-associated protein 1 [K03094]
traf2a (119019943): TNF receptor-associated factor 2 isoform X1 [K03173; EC 2.3.2.27]
traf2b (119029609): TNF receptor-associated factor 2 [K03173; EC 2.3.2.27]
119030239: TNF receptor-associated factor 2-like [K03173; EC 2.3.2.27]
eif2s1b (119012020): eukaryotic translation initiation factor 2 subunit 1b [K03237]
hsc70 (119005818): heat shock cognate 71 kDa protein [K03283]
119013548: heat shock 70 kDa protein 1 [K03283]
119013549: heat shock 70 kDa protein 1 [K03283]
hspa1b (119022925): heat shock 70 kDa protein 1B [K03283]
hspa8 (119030964): heat shock cognate 71 kDa protein [K03283]
hspa8b (119034488): heat shock protein family A (Hsp70) member 8b [K03283]
119009067: cullin-1 [K03347]
capn2l (119019705): calpain 2, (m/II) large subunit, like isoform X1 [K03853; EC 3.4.22.53]
capn8 (119019734): calpain-8 isoform X1 [K03853; EC 3.4.22.53]
capn2b (119019742): calpain 2, (m/II) large subunit b isoform X1 [K03853; EC 3.4.22.53]
119033589: calpain-2 catalytic subunit-like [K03853; EC 3.4.22.53]
119034167: calpain-2 catalytic subunit-like [K03853; EC 3.4.22.53]
rbx1 (119013730): E3 ubiquitin-protein ligase RBX1 [K03868; EC 2.3.2.32]
hsp90ab1 (119012297): heat shock protein HSP 90-beta isoform X1 [K04079]
hsp90aa1.2 (119012301): heat shock protein 90, alpha (cytosolic), class A member 1, tandem duplicate 2 [K04079]
hsp90aa1.1 (119012302): heat shock protein HSP 90-alpha 1 [K04079]
atf4a (119008151): cyclic AMP-dependent transcription factor ATF-4 isoform X1 [K04374]
atf4b (119014316): activating transcription factor 4b [K04374]
si:ch211-1i11.3 (119006443): mitogen-activated protein kinase kinase kinase 5 [K04426; EC 2.7.11.25]
map3k5 (119012440): mitogen-activated protein kinase kinase kinase 5 isoform X1 [K04426; EC 2.7.11.25]
map2k7 (119026740): dual specificity mitogen-activated protein kinase kinase 7 isoform X1 [K04431; EC 2.7.12.2]
mapk9 (119007321): mitogen-activated protein kinase 9 isoform X1 [K04440; EC 2.7.11.24]
mapk8b (119009619): mitogen-activated protein kinase 8 isoform X1 [K04440; EC 2.7.11.24]
mapk10 (119030334): mitogen-activated protein kinase 10 isoform X1 [K04440; EC 2.7.11.24]
mapk8a (119033738): mitogen-activated protein kinase 8 isoform X1 [K04440; EC 2.7.11.24]
ddit3 (119020431): DNA damage-inducible transcript 3 protein [K04452]
ube2j2 (119021295): ubiquitin-conjugating enzyme E2 J2 [K04554; EC 2.3.2.23]
ube2g2 (119026298): ubiquitin-conjugating enzyme E2 G2 isoform X1 [K04555; EC 2.3.2.23]
prkn (119033279): E3 ubiquitin-protein ligase parkin [K04556; EC 2.3.2.31]
ssr4 (119023552): translocon-associated protein subunit delta [K04571]
ganab (119007453): neutral alpha-glucosidase AB isoform X1 [K05546; EC 3.2.1.207]
nfe2 (119022555): transcription factor NF-E2 45 kDa subunit [K05638]
nfe2l2a (119025482): nuclear factor erythroid 2-related factor 2a [K05638]
119005056: ubiquitin-conjugating enzyme E2 D3-like [K06689; EC 2.3.2.23]
ube2d2 (119006993): ubiquitin-conjugating enzyme E2 D2 isoform X1 [K06689; EC 2.3.2.23]
119007556: ubiquitin-conjugating enzyme E2 2-like [K06689; EC 2.3.2.23]
ube2d1b (119009655): ubiquitin-conjugating enzyme E2 D1b [K06689; EC 2.3.2.23]
ube2d4 (119019336): ubiquitin-conjugating enzyme E2 D4 [K06689; EC 2.3.2.23]
119033408: ubiquitin-conjugating enzyme E2 D2-like [K06689; EC 2.3.2.23]
119006118: dolichyl-diphosphooligosaccharide--protein glycosyltransferase subunit STT3B-like [K07151; EC 2.4.99.18]
119016925: dolichyl-diphosphooligosaccharide--protein glycosyltransferase subunit STT3B [K07151; EC 2.4.99.18]
stt3a (119031796): dolichyl-diphosphooligosaccharide--protein glycosyltransferase subunit STT3A [K07151; EC 2.4.99.18]
sec61g (119008823): protein transport protein SEC61 subunit gamma and related proteins [K07342]
mbtps2 (119008734): membrane-bound transcription factor site-2 protease [K07765; EC 3.4.24.85]
sar1aa (119009408): GTP-binding protein SAR1 [K07953; EC 3.6.5.-]
sar1b (119030858): GTP-binding protein SAR1 [K07953; EC 3.6.5.-]
sar1ab (119034204): GTP-binding protein SAR1 [K07953; EC 3.6.5.-]
canx (119007204): calnexin [K08054]
119017286: protein disulfide-isomerase A3-like [K08056; EC 5.3.4.1]
pdia3 (119024064): protein disulfide-isomerase A3 [K08056; EC 5.3.4.1]
calr3b (119011663): calreticulin 3b isoform X1 [K08057]
calr (119028578): calreticulin [K08057]
119029068: calreticulin-like isoform X1 [K08057]
prkcsh (119014415): protein kinase C substrate 80K-H [K08288]
119027764: protein kinase C substrate 80K-H [K08288]
mbtps1 (119024812): membrane-bound transcription factor site-1 protease [K08653; EC 3.4.21.112]
119014305: serine/threonine-protein kinase/endoribonuclease IRE1-like [K08852; EC 2.7.11.1, 3.1.26.-]
ern2 (119021331): serine/threonine-protein kinase/endoribonuclease IRE1 [K08852; EC 2.7.11.1, 3.1.26.-]
eif2ak3 (119034474): eukaryotic translation initiation factor 2-alpha kinase 3 [K08860; EC 2.7.11.1]
xbp1 (119019112): LOW QUALITY PROTEIN: X-box-binding protein 1 [K09027]
atf6b (119016463): cyclic AMP-dependent transcription factor ATF-6 beta [K09049]
atf6 (119028779): cyclic AMP-dependent transcription factor ATF-6 alpha isoform X1 [K09054]
sec61b (119006256): protein transport protein SEC61 subunit beta [K09481]
hspa4l (119004414): heat shock protein 110kDa [K09485]
hyou1 (119031180): hypoxia up-regulated 1 [K09486]
hsp90b1 (119024316): heat shock protein 90kDa beta [K09487]
hspa5 (119029747): endoplasmic reticulum chaperone BiP [K09490; EC 5.6.1.10]
dnaja1 (119020294): DnaJ homolog subfamily A member 1 [K09502]
dnaja2a (119017988): dnaJ homolog subfamily A member 2a [K09503]
dnaja2b (119024601): dnaJ homolog subfamily A member 2b [K09503]
dnajb1a (119013483): DnaJ homolog subfamily B member 1 [K09507]
dnajb1b (119027520): DnaJ homolog subfamily B member 1 [K09507]
dnajb2 (119025612): DnaJ homolog subfamily B member 2 [K09508]
dnajb11 (119025678): DnaJ homolog subfamily B member 11 [K09517]
dnajb12b (119009849): DnaJ homolog subfamily B member 12 [K09518]
dnajb12a (119033244): DnaJ homolog subfamily B member 12 [K09518]
dnajc1 (119011625): DnaJ homolog subfamily C member 1 [K09521]
dnajc3a (119025959): DnaJ homolog subfamily C member 3 [K09523]
dnajc3b (119026642): DnaJ homolog subfamily C member 3 [K09523]
dnajc5gb (119004569): DnaJ homolog subfamily C member 5 [K09525]
dnajc5b (119011573): DnaJ homolog subfamily C member 5 [K09525]
dnajc5ga (119012655): DnaJ homolog subfamily C member 5 [K09525]
dnajc5aa (119023131): DnaJ homolog subfamily C member 5 [K09525]
dnajc5ab (119023453): DnaJ homolog subfamily C member 5 [K09525]
dnajc10 (119026274): DnaJ homolog subfamily C member 10 [K09530; EC 1.8.4.-]
sec63 (119012259): translocation protein SEC63 [K09540]
cryaa (119015363): crystallin, alpha A [K09541]
hspb6 (119005846): heat shock protein beta-6 isoform X1 [K09542]
cryabb (119031926): crystallin, alpha B, b isoform X1 [K09542]
bag1 (119010575): BCL2-associated athanogene 1 [K09555]
bag2 (119033417): BCL2-associated athanogene 2 [K09556]
stub1 (119009523): E3 ubiquitin-protein ligase CHIP [K09561; EC 2.3.2.27]
hspbp1 (119013375): hsp70-interacting protein [K09562]
p4hb (119020960): protein disulfide-isomerase [K09580; EC 5.3.4.1]
pdia4 (119008399): protein disulfide-isomerase A4 [K09582; EC 5.3.4.1]
pdia6 (119012411): protein disulfide-isomerase A6 isoform X1 [K09584; EC 5.3.4.1]
lman1 (119030413): lectin, mannose-binding 1 [K10080]
lman2 (119007793): lectin, mannose-binding 2 [K10082]
edem1 (119020891): ER degradation enhancer, mannosidase alpha-like 1 [K10084]
edem2 (119022465): ER degradation enhancer, mannosidase alpha-like 2 [K10085]
edem3 (119029336): ER degradation enhancer, mannosidase alpha-like 3 [K10086]
si:ch211-282j22.3 (119029763): ER degradation enhancer, mannosidase alpha-like 3 [K10086]
os9 (119020490): protein OS-9 [K10088]
fbxo2 (119021308): F-box only protein 2 isoform X1 [K10099]
119022279: F-box only protein 6-like [K10100]
119022280: F-box only protein 6-like [K10100]
119020241: ubiquitin-conjugating enzyme E2 G1-like [K10575; EC 2.3.2.23]
ube2g1b (119030412): ubiquitin-conjugating enzyme E2G 1b [K10575; EC 2.3.2.23]
ube2g1a (119031537): ubiquitin-conjugating enzyme E2 G1a [K10575; EC 2.3.2.23]
ube2j1 (119012646): ubiquitin-conjugating enzyme E2 J1 [K10578; EC 2.3.2.23]
ube4b (119022398): ubiquitin conjugation factor E4 B isoform X1 [K10597; EC 2.3.2.27]
syvn1 (119007652): E3 ubiquitin-protein ligase synoviolin [K10601; EC 2.3.2.27]
119018733: E3 ubiquitin-protein ligase AMFR-like [K10636; EC 2.3.2.36]
119008642: E3 ubiquitin-protein ligase MARCHF6 [K10661; EC 2.3.2.27]
marchf6 (119011094): E3 ubiquitin-protein ligase MARCH6 isoform X1 [K10661; EC 2.3.2.27]
rnf5 (119017442): E3 ubiquitin-protein ligase RNF5 [K10666; EC 2.3.2.27]
rnf185 (119029562): E3 ubiquitin-protein ligase RNF185 isoform X1 [K10666; EC 2.3.2.27]
rad23aa (119014337): RAD23 homolog A, nucleotide excision repair protein a [K10839]
rad23ab (119028751): RAD23 homolog A, nucleotide excision repair protein b isoform X1 [K10839]
rad23b (119030417): UV excision repair protein RAD23 homolog B [K10839]
ero1a (119018779): ERO1-like protein alpha [K10950; EC 1.8.4.-]
119021596: protein transport protein SEC61 subunit alpha [K10956]
sec61a1a (119021653): protein transport protein SEC61 subunit alpha [K10956]
ero1b (119023907): ERO1-like protein beta [K10976; EC 1.8.4.-]
derl1 (119006063): Derlin-1 [K11519]
uggt2 (119025957): UDP-glucose:glycoprotein glucosyltransferase [K11718; EC 2.4.1.-]
uggt1 (119034368): UDP-glucose:glycoprotein glucosyltransferase [K11718; EC 2.4.1.-]
atxn3 (119034482): ataxin-3 [K11863; EC 3.4.22.-]
sec62 (119011297): translocation protein SEC62 [K12275]
rpn1 (119021559): dolichyl-diphosphooligosaccharide---protein glycosyltransferase subunit 1 (ribophorin I) [K12666]
rpn2 (119021782): dolichyl-diphosphooligosaccharide---protein glycosyltransferase subunit 2 (ribophorin II) [K12667]
dad1 (119011421): dolichyl-diphosphooligosaccharide---protein glycosyltransferase subunit DAD1/OST2 [K12668]
ddost (119022850): dolichyl-diphosphooligosaccharide---protein glycosyltransferase subunit DDOST/WBP1 [K12670]
ssr1 (119009094): translocon-associated protein subunit alpha [K13249]
119021233: translocon-associated protein subunit alpha [K13249]
ssr2 (119017115): translocon-associated protein subunit beta [K13250]
zgc:136908 (119018474): zgc:136908 isoform X1 [K13525]
vcp (119019441): transitional endoplasmic reticulum ATPase [K13525]
yod1 (119020792): ubiquitin thioesterase OTU1 [K13719; EC 3.1.2.-]
txndc5 (119008478): thioredoxin domain-containing protein 5 [K13984; EC 5.3.4.1]
derl3 (119019721): Derlin-2/3 [K13989]
derl2 (119030534): Derlin-2/3 [K13989]
ckap4 (119032459): cytoskeleton-associated protein 4 [K13999]
rrbp1b (119023631): ribosome-binding protein 1 [K14000]
rrbp1a (119033538): ribosome-binding protein 1 [K14000]
sil1 (119007851): nucleotide exchange factor SIL1 isoform X1 [K14001]
preb (119006612): prolactin regulatory element-binding protein [K14003]
sec13 (119020562): protein transport protein SEC13 [K14004]
sec31b (119010065): protein transport protein SEC31 [K14005]
sec31a (119030066): protein transport protein SEC31 [K14005]
sec23a (119004629): protein transport protein SEC23 [K14006]
sec23b (119025400): protein transport protein SEC23 [K14006]
sec24b (119006987): protein transport protein SEC24 [K14007]
sec24c (119009250): protein transport protein SEC24 [K14007]
si:dkey-13n15.2 (119020182): protein transport protein SEC24 [K14007]
sec24d (119027134): protein transport protein SEC24 [K14007]
sec24a (119030857): protein transport protein SEC24 [K14007]
erlec1 (119034116): endoplasmic reticulum lectin 1 [K14008]
bcap31 (119022938): B-cell receptor-associated protein 31 [K14009]
tram1 (119008587): translocating chain-associated membrane protein 1 [K14010]
zgc:113278 (119023215): translocating chain-associated membrane protein 1 [K14010]
ubxn6 (119028961): UBX domain-containing protein 6 [K14011]
nsfl1c (119023228): UBX domain-containing protein 1 [K14012]
119024120: small VCP/p97-interacting protein [K14014]
nploc4 (119009768): nuclear protein localization protein 4 [K14015]
ufd1l (119019519): ubiquitin fusion degradation protein 1 [K14016]
plaa (119027341): phospholipase A-2-activating protein [K14018]
wfs1b (119007908): wolfamin [K14020]
wfs1a (119024811): wolfamin [K14020]
selenos (119018699): selenoprotein S [K14025]
sel1l (119012652): SEL1 protein [K14026]
herpud1 (119024246): homocysteine-responsive endoplasmic reticulum-resident ubiquitin-like domain member 1 protein [K14027]
magt1 (119007644): dolichyl-diphosphooligosaccharide---protein glycosyltransferase subunit MAGT1/TUSC3 [K19478]
119026272: dolichyl-diphosphooligosaccharide---protein glycosyltransferase subunit MAGT1/TUSC3 [K19478]
man1b1b (119019033): mannosidase, alpha, class 1B, member 1b [K23741; EC 3.2.1.209]
man1b1a (119029617): endoplasmic reticulum mannosyl-oligosaccharide 1,2-alpha-mannosidase isoform X1 [K23741; EC 3.2.1.209]
ubxn1 (119007618): UBX domain-containing protein 1/4 [K24348]
ubxn4 (119025672): UBX domain-containing protein 1/4 [K24348]
ubxn2a (119012991): UBX domain-containing protein 2A [K24349]
ostc (119027548): oligosaccharyltransferase complex subunit OSTC [K26501]
tmem258 (119023770): transmembrane protein 258 [K26502]
krtcap2 (119006171): dolichyl-diphosphooligosaccharide--protein glycosyltransferase subunit KCP2 [K28202]

Name of this pathway: Protein processing in endoplasmic reticulum - Acanthopagrus latus (yellowfin seabream)
KEGG pathway alat04141
Class: Genetic Information Processing > Folding, sorting and degradation

The endoplasmic reticulum (ER) is a subcellular organelle where proteins are folded with the help of lumenal chaperones. Newly synthesized peptides enter the ER via the sec61 pore and are glycosylated. Correctly folded proteins are packaged into transport vesicles that shuttle them to the Golgi complex. Misfolded proteins are retained within the ER lumen in complex with molecular chaperones. Proteins that are terminally misfolded bind to BiP and are directed toward degradation through the proteasome in a process called ER-associated degradation (ERAD). Accumulation of misfolded proteins in the ER causes ER stress and activates a signaling pathway called the unfolded protein response (UPR). In certain severe situations, however, the protective mechanisms activated by the UPR are not sufficient to restore normal ER function and cells die by apoptosis.
